AGORA2 Herbaspirillum huttiense NFYY 53159: genome-scale metabolic model of Herbaspirillum huttiense NFYY 53159 (version 2.01)
AGORA2 reconstructs the metabolism of human-associated microbes: drafts from KBase/ModelSEED refined with the DEMETER pipeline (Heinken et al. 2023, PMID 36658342).

The model has 1563 reactions, 1386 metabolites and 885 genes. Metabolites by compartment: cytoplasm 1096, extracellular 145, periplasm 145.
Reactions are grouped by the subsystem they have in other AGORA2 strains.

Subsystems (reactions, genes):
- Transport, periplasmatic: 307, 0
- Glycerophospholipid metabolism: 176, 33
- Exchange/demand reaction: 152, 108
- Fatty acid synthesis: 119, 34
- Nucleotide interconversion: 51, 34
- Cell wall biosynthesis: 35, 23
- Valine, leucine, and isoleucine metabolism: 33, 37
- Lipopolysaccharide biosynthesis: 30, 14
- Arginine and proline metabolism: 28, 47
- Pentose phosphate pathway: 26, 36
- Vitamin B12 metabolism: 26, 15
- Glycolysis/gluconeogenesis: 26, 45
- Citric acid cycle: 23, 18
- Glyoxylate and dicarboxylate metabolism: 22, 31
- Glycine, serine, alanine, and threonine metabolism: 21, 35
- Folate metabolism: 21, 18
- Respiration: 21, 16
- Pyruvate metabolism: 19, 34
- Phenylalanine metabolism: 18, 22
- Peptide metabolism: 18, 5
- Terpenoid backbone biosynthesis: 18, 11
- Ubiquinone and other terpenoid-quinone biosynthesis: 17, 8
- Fructose and mannose metabolism: 17, 6
- Methionine and cysteine metabolism: 16, 18
- NAD metabolism: 16, 16
- Histidine metabolism: 15, 27
- Pentose and glucuronate interconversions: 14, 8
- Aminosugar metabolism: 13, 16
- Vitamin B2 metabolism: 13, 14
- Purine synthesis: 12, 12
- Glutamate metabolism: 11, 10
- CoA synthesis: 10, 11
- Pyrimidine catabolism: 10, 5
- Benzoate degradation: 9, 16
- Ascorbate and aldarate metabolism: 9, 8
- Butanoate metabolism: 9, 12
- Vitamin B6 metabolism: 9, 8
- Propanoate metabolism: 9, 11
- Tryptophan metabolism: 9, 15
- Fatty acid oxidation: 9, 13
- Alanine and aspartate metabolism: 9, 30
- Starch and sucrose metabolism: 9, 6
- Pyrimidine synthesis: 9, 18
- Heme synthesis: 9, 9
- Glutathione metabolism: 8, 12
- Urea cycle: 8, 12
- Galactose metabolism: 8, 10
- Purine catabolism: 7, 11
- Thiamine metabolism: 7, 9
- Tyrosine metabolism: 6, 23
- Lysine metabolism: 6, 6
- Beta-alanine metabolism: 5, 10
- Biotin metabolism: 5, 8
- Nitrogen metabolism: 5, 2
- Sulfur metabolism: 5, 9
- Unassigned: 5, 5
- Tetrahydrobiopterin metabolism: 4, 4
- Cholesterol metabolism: 4, 3
- Others: 3, 7
- Inositol phosphate metabolism: 3, 1
- ROS detoxification: 3, 4
- Aminobenzoate degradation: 2, 6
- Nucleotide sugar metabolism: 2, 4
- tRNA Charging: 2, 2
- Nucleotide salvage pathway: 2, 3
- Drug metabolism: 2, 0
- Carbon fixation pathways in prokaryotes: 1, 7
- Transport, extracellular: 1, 0
- Miscellaneous: 1, 1
- Biosynthesis of siderophore group nonribosomal peptides: 1, 5
- Aminophosphonate metabolism: 1, 1
- Oxidative phosphorylation: 1, 1
- Selenoamino acid metabolism: 1, 1
- Reactions with no subsystem: 1, 0